DNA damage response > DNA damage sensing and signalling > DNA damage checkpoint activation > ATR-ATRIP DNA damage sensor complex > kinase co-activator component ATRIP
Asparagus officinalis, MapMan bin assignment (PLAZA 5.0)

Identifier: 14.1.3.1.2
Parent bin: DNA damage response > DNA damage sensing and signalling > DNA damage checkpoint activation > ATR-ATRIP DNA damage sensor complex

Genes assigned to this bin (3):
- evm.TU.AsparagusV1_06.937.V1.1
- evm.TU.AsparagusV1_06.948.V1.1
- evm.TU.AsparagusV1_10.79.V1.1
